# Carbon fixation in photosynthetic organisms - Pseudomonas alloputida
KEGG pathway pald00710
Organism: Pseudomonas alloputida (Prokaryotes > Bacteria > other Gammaproteobacteria > Pseudomonas)
The steps and any description are KEGG's general ones. This genome's genes are matched to them by orthology.
Class: Metabolism > Energy metabolism

## CAM (Crassulacean acid metabolism), dark (module M00168, complete in this genome)
1. Phosphoenolpyruvate + CO2 => Oxaloacetate. Orthophosphate + Oxaloacetate <=> H2O + Phosphoenolpyruvate + CO2 (R00345, EC 4.1.1.31). Catalysed by phosphoenolpyruvate carboxylase: ppc (LU682_023360).
2. Oxaloacetate => (S)-Malate. (S)-Malate + NAD+ <=> Oxaloacetate + NADH + H+ (R00342, EC 1.1.1.37). Catalysed by malate dehydrogenase: LU682_003540.

## Reductive pentose phosphate cycle (Calvin cycle) (module M00165, partly present)
1. CO2 + D-Ribulose 1,5-bisphosphate => 3-Phospho-D-glycerate. Reaction R00024. No gene is listed for this step.
2. 3-Phospho-D-glycerate => 3-Phospho-D-glyceroyl phosphate. ATP + 3-Phospho-D-glycerate <=> ADP + 3-Phospho-D-glyceroyl phosphate (R01512, EC 2.7.2.3). Catalysed by phosphoglycerate kinase: LU682_027040.
3. 3-Phospho-D-glyceroyl phosphate => D-Glyceraldehyde 3-phosphate. D-Glyceraldehyde 3-phosphate + Orthophosphate + NAD+ <=> 3-Phospho-D-glyceroyl phosphate + NADH + H+ (R01061, EC 1.2.1.12). Catalysed by glyceraldehyde 3-phosphate dehydrogenase (phosphorylating): gap (LU682_005355), LU682_020205.
4. D-Glyceraldehyde 3-phosphate <=> Glycerone phosphate (R01015, EC 5.3.1.1). Catalysed by triosephosphate isomerase (TIM): tpiA (LU682_025715).
5. D-Glyceraldehyde 3-phosphate + Glycerone phosphate => D-Fructose 1,6-bisphosphate. D-Fructose 1,6-bisphosphate <=> Glycerone phosphate + D-Glyceraldehyde 3-phosphate (R01068, EC 4.1.2.13). Catalysed by fructose-bisphosphate aldolase, class II: fba (LU682_027025).
6. D-Fructose 1,6-bisphosphate => D-Fructose 6-phosphate. D-Fructose 1,6-bisphosphate + H2O <=> D-Fructose 6-phosphate + Orthophosphate (R00762, EC 3.1.3.11). Catalysed by fructose-1,6-bisphosphatase I: LU682_027425.
7. D-Fructose 6-phosphate + D-Glyceraldehyde 3-phosphate <=> D-Erythrose 4-phosphate + D-Xylulose 5-phosphate (R01067, EC 2.2.1.1). Catalysed by transketolase: tkt (LU682_027050).
8. D-Erythrose 4-phosphate + Glycerone phosphate => Sedoheptulose 1,7-bisphosphate. Sedoheptulose 1,7-bisphosphate <=> Glycerone phosphate + D-Erythrose 4-phosphate (R01829, EC 4.1.2.13). Catalysed by fructose-bisphosphate aldolase, class II: fba.
9. From the product of step 7: D-Erythrose 4-phosphate + D-Fructose 6-phosphate => Sedoheptulose 7-phosphate + D-Glyceraldehyde 3-phosphate. Sedoheptulose 7-phosphate + D-Glyceraldehyde 3-phosphate <=> D-Erythrose 4-phosphate + D-Fructose 6-phosphate (R08575, EC 2.2.1.2). Catalysed by transaldolase: tal (LU682_020110).
10. From the product of step 8: Sedoheptulose 1,7-bisphosphate => Sedoheptulose 7-phosphate. Reaction R01845. No gene is listed for this step.
11. Sedoheptulose 7-phosphate + D-Glyceraldehyde 3-phosphate <=> D-Ribose 5-phosphate + D-Xylulose 5-phosphate (R01641, EC 2.2.1.1). Catalysed by transketolase: tkt.
12. D-Ribose 5-phosphate <=> D-Ribulose 5-phosphate (R01056, EC 5.3.1.6). Catalysed by ribose 5-phosphate isomerase A: rpiA (LU682_027990).
13. From the product of step 11: D-Xylulose 5-phosphate => D-Ribulose 5-phosphate. D-Ribulose 5-phosphate <=> D-Xylulose 5-phosphate (R01529, EC 5.1.3.1). Catalysed by ribulose-phosphate 3-epimerase: rpe (LU682_002090).
14. D-Ribulose 5-phosphate => D-Ribulose 1,5-bisphosphate. Reaction R01523. No gene is listed for this step.

## Further reactions
  Oxaloacetate => Phosphoenolpyruvate. ATP + Oxaloacetate <=> ADP + Phosphoenolpyruvate + CO2 (R00341, EC 4.1.1.49). Catalysed by phosphoenolpyruvate carboxykinase (ATP): LU682_001125.
  (S)-Malate <=> Pyruvate + CO2. (S)-Malate + NADP+ <=> Pyruvate + CO2 + NADPH + H+ (R00216, EC 1.1.1.40). Catalysed by malate dehydrogenase (oxaloacetate-decarboxylating)(NADP+): LU682_027655.

## Modules complete in this genome
  CAM (Crassulacean acid metabolism), dark (M00168)
